Lipoate biosynthesis in Egibacter rhizosphaerae EGI 80759

Genome GCF_004322855.1 (Actinomycetota); 3 of 3 orthologous groups present.

- LipA, Lipoate synthase (COG0320; EC 2.8.1.8): ER308_RS00665 (WP_205745808.1, 320 aa)
- LipB, Lipoate-protein ligase B (COG0321; EC 2.3.1.181): ER308_RS00660 (WP_131153226.1, 229 aa)
- LplA, Lipoate-protein ligase A (COG0095; EC 6.3.1.20): ER308_RS00975 (WP_131153280.1, 240 aa)
